5-phospho-alpha-D-ribose 1-diphosphate biosynthesis in Pandoraea pneumonica

Class: Metabolic intermediate biosynthesis. Proteins placed by automatic annotation (unreviewed entries).

Sub-pathway: 5-phospho-alpha-D-ribose 1-diphosphate from D-ribose 5-phosphate (route I)
Step 1 of 1: ribose-phosphate diphosphokinase (EC 2.7.6.1). Genes: prs (PPN31114_02675, A0A5E4VI07)
  D-ribose 5-phosphate + ATP = 5-phospho-alpha-D-ribose 1-diphosphate + AMP + H(+) [RHEA:15609]

Sub-pathway: 5-phospho-alpha-D-ribose 1-diphosphate from D-ribose 5-phosphate (route II)
Step 3 of 3: ribose 1,5-bisphosphate phosphokinase (EC 2.7.4.23). Genes: phnN (PPN31114_02709, A0A5E4VJ44)
  alpha-D-ribose 1,5-bisphosphate + ATP = 5-phospho-alpha-D-ribose 1-diphosphate + ADP [RHEA:20109]
Step 3 of 3: ribose 1,5-bisphosphate phosphokinase (EC 2.7.4.23); thymidine phosphorylase (EC 2.4.2.4). Genes: phnN (PPN31114_00777, A0A5E4SIL5)
  alpha-D-ribose 1,5-bisphosphate + ATP = 5-phospho-alpha-D-ribose 1-diphosphate + ADP [RHEA:20109]
  thymidine + phosphate = 2-deoxy-alpha-D-ribose 1-phosphate + thymine [RHEA:16037]
